Streptococcus dysgalactiae subsp. equisimilis MGCS36011
=======================================================

Carbohydrate-active enzymes of this genome, by CAZy family (locus or protein name [GenBank protein]).
Taxonomy ID: 119602
Lineage: cellular organisms; Bacteria; Bacillati; Bacillota; Bacilli; Lactobacillales; Streptococcaceae; Streptococcus; Streptococcus dysgalactiae group; Streptococcus dysgalactiae
Glycoside Hydrolases (GH) in 32 proteins; GlycosylTransferases (GT) in 16 proteins; Polysaccharide Lyases (PL) in 2 proteins; Carbohydrate Esterases (CE) in 2 proteins; Carbohydrate-Binding Modules (CBM) in 9 proteins

GH1 (3): ABVA00_03430 [XHV83968.1]; ABVA00_06895 [XHV82675.1]; ABVA00_08220 [XHV82927.1]
GH2 (2): ABVA00_07300 (UidA) [XHV82748.1]; ABVA00_08170 [XHV82917.1]
GH3 (1): ABVA00_07265 [XHV82741.1]
GH13 (5): ABVA00_02975 [XHV83884.1]; ABVA00_01310 (DexB) [XHV83590.1]; ABVA00_10325 (TreC) [XHV83306.1]; ABVA00_01830 [XHV83679.1]; ABVA00_09380 [XHV83134.1]
GH23 (1): ABVA00_05245 [XHV84311.1]
GH25 (1): ABVA00_03600 [XHV84002.1]
GH32 (1): ABVA00_09245 [XHV83107.1]
GH35 (1): ABVA00_03900 [XHV84058.1]
GH38 (1): ABVA00_08240 [XHV82931.1]
GH73 (3): ABVA00_04565 [XHV84184.1]; ABVA00_04570 [XHV84185.1]; ABVA00_09040 [XHV83070.1]
GH77 (1): ABVA00_06755 (MalQ) [XHV82650.1]
GH84 (1): ABVA00_08225 [XHV82928.1]
GH88 (1): ABVA00_03750 [XHV84030.1]
GH92 (1): ABVA00_08210 [XHV82925.1]
GH125 (1): ABVA00_08235 [XHV82930.1]
GHnc (4): ABVA00_09205 [XHV83099.1]; ABVA00_10720 [XHV83378.1]; ABVA00_05340 [XHV84328.1]; ABVA00_01575 [XHV83640.1]
GT2 (4): ABVA00_04290 [XHV84130.1]; ABVA00_04280 [XHV84128.1]; ABVA00_04265 [XHV84125.1]; ABVA00_02945 [XHV83879.1]
GT4 (4): ABVA00_02985 [XHV83886.1]; ABVA00_04260 (Cps2T) [XHV84124.1]; ABVA00_02980 [XHV83885.1]; ABVA00_04305 [XHV84133.1]
GT5 (1): ABVA00_04105 (GlgA) [XHV84096.1]
GT28 (1): ABVA00_07815 [XHV82851.1]
GT35 (1): ABVA00_06750 (GlgP) [XHV82649.1]
GT51 (3): ABVA00_00765 (Pbp1B) [XHV83493.1]; ABVA00_08520 (Pbp1A) [XHV82972.1]; ABVA00_10175 (Pbp2A) [XHV83279.1]
GT119 (2): ABVA00_03635 [XHV84009.1]; ABVA00_03985 [XHV84073.1]
PL12 (1): ABVA00_03730 [XHV84026.1]
CE4 (1): ABVA00_07370 [XHV82762.1]
CE9 (1): ABVA00_08690 (NagA) [XHV83005.1]
CBM34+GH13 (1): ABVA00_06805 [XHV82660.1]
CBM41+CBM41+CBM48+GH13 (1): ABVA00_01315 [XHV83591.1]
CBM41+CBM48+GH13 (1): ABVA00_04085 (PulA) [XHV84396.1]
CBM48+GH13 (1): ABVA00_04090 (GlgB) [XHV84093.1]
CBM50 (2): ABVA00_03375 [XHV83957.1]; ABVA00_02715 [XHV83843.1]
CBM70+PL8 (1): ABVA00_03780 [XHV84036.1]